A KEGG organism pathway
Organism: Pan paniscus (bonobo) (Eukaryotes > Animals > Mammals > Primates)
Derived from the reference map by orthology, which does not show that the pathway is active here.

[Interactions and regulation (reference wiring, genes placed by orthology)]
  Key: -> activation, -| inhibition, => induced expression, =| repressed expression, --- binding, -+- dissociation, ..> indirect effect, -/- lost interaction, ... state change.
  [Protein]-N(epsilon)-(carboxymethyl)lysine/[Protein]-N(epsilon)-(carboxyethyl)lysine/[Protein]-pyrraline -> OLR1; AGER
  AGER -> Hydrogen peroxide/Superoxide (indirect effect)
  AGER -> the complex of RAC1/100989777 [RAC1] + NOX1/CYBB + CYBA + NCF1 + NCF2 + NCF4 (indirect effect)
  the complex of RAC1/100989777 [RAC1] + NOX1/CYBB + CYBA + NCF1 + NCF2 + NCF4 -> Hydrogen peroxide/Superoxide
  Hydrogen peroxide/Superoxide -> SRC (indirect effect)
  SRC -> RAC1/100989777 [RAC1]; CDC42/100993131 [CDC42]; HRAS/KRAS/NRAS
  SRC -> JAK2 (indirect effect)
  JAK2 -> STAT3 (phosphorylation)
  HRAS/KRAS/NRAS -> MAPK3/MAPK1; MAPK11 group (MAPK11, MAPK12, MAPK13, MAPK14)
  MAPK11 group -> NFKB1/RELA (indirect effect)
  NFKB1/RELA =| NOS3; BCL2
  NFKB1/RELA -> SELE; SELP; ICAM1; VCAM1; CCL2; CXCL8; MMP1/MMP3/MMP9; FAS; IL1B; IL6; TNF
  MAPK3/MAPK1 -> NFKB1/RELA (indirect effect)
  CDC42/100993131 [CDC42] -> MAP2K4/MAP2K7; MAP2K6/100975020 [MAP2K3]/117978302 [MAP2K3]
  MAP2K6/100975020 [MAP2K3]/117978302 [MAP2K3] -> MAPK11 group (phosphorylation)
  MAP2K4/MAP2K7 -> MAPK8/MAPK10/MAPK9 (phosphorylation)
  MAPK8/MAPK10/MAPK9 -> FOS/JUN (phosphorylation)
  FOS/JUN => CCL2; ICAM1; CXCL8
  RAC1/100989777 [RAC1] -> MAP2K4/MAP2K7; MAP2K6/100975020 [MAP2K3]/117978302 [MAP2K3]
  OLR1 -> ROCK2
  OLR1 --- ARHGEF1
  OLR1 -> MAPK8/MAPK10/MAPK9; PRKCA; the complex of RAC1/100989777 [RAC1] + NOX1/CYBB + CYBA + NCF1 + NCF2 + NCF4 (indirect effect)
  ARHGEF1 -> MMP1; RHOA
  MMP1 -> RHOA
  RHOA -> ROCK2
  ROCK2 -| NOS3 (phosphorylation)
  PRKCA -> POU2F1/POU2F2/POU2F3 (indirect effect)
  POU2F1/POU2F2/POU2F3 => OLR1; CD40; CD40LG
  POU2F1/POU2F2/POU2F3 =| CYP1A1 group (CYP1A1, CYP2A7, CYP2B6, CYP2C8, CYP2C9, CYP2J2)
  MAPK8/MAPK10/MAPK9 -| SOD2 (indirect effect)
  PIK3CD group (PIK3CD, PIK3CB, PIK3CA, PIK3R2, PIK3R3, PIK3R1) -> Phosphatidylinositol-3,4,5-trisphosphate
  Phosphatidylinositol-3,4,5-trisphosphate -> AKT3/AKT1/AKT2
  AKT3/AKT1/AKT2 -> BCL2L1; BCL2
  AKT3/AKT1/AKT2 -> NOS3 (phosphorylation)
  AKT3/AKT1/AKT2 -| BAX; BAD (phosphorylation)
  HSPD1 group (HSPD1, HSPA8, HSPA1B, HSPA1A, HSPA1L, HSPA6, HSPA2, HSPA4, HSP90AB1, HSP90AA1, HSP90B1, 100975678 [groEL], 100968349 [HSPA1_6_8], 100981595 [HSPA1_6_8], 117976058 [HSPA1_6_8], 100979779 [HSP90A], 100977183 [HSP90B], 103785804 [HSP90B]) -> TLR2
  TLR2 -> the complex of MYD88 + TIRAP
  NCF1 -> Hydrogen peroxide/Superoxide (indirect effect)
  LBP --- CD14
  CD14 -> TLR4
  TLR4 -> the complex of MYD88 + TIRAP; TICAM2
  TICAM2 -> TICAM1
  TICAM1 -> the complex of TRAF3 + MIB1/MIB2
  the complex of TRAF3 + MIB1/MIB2 -> TANK
  TANK -> the complex of TBK1 + IKBKE
  the complex of TBK1 + IKBKE -> IRF7; IRF3 (phosphorylation)
  IRF7 => IFNA6 group (IFNA6, IFNA8, IFNB1, 100967539 [IFNA], 100968231 [IFNA], 100968579 [IFNA], 100968923 [IFNA], 100969275 [IFNA], 100969624 [IFNA], 100970300 [IFNA], 100970658 [IFNA], 100972005 [IFNA], 100972354 [IFNA], 100973049 [IFNA], 100995734 [IFNA], 117981650 [IFNA], 117981651 [IFNA], 117981652 [IFNA], 117981653 [IFNA])
  IRF3 => IFNA6 group
  LY96 --- TLR4
  MYD88 -> the complex of IRAK1 + TRAF6 + IRAK4
  TRAF6 -> the complex of MAP3K7 + TAB1 + TAB2
  MAP3K7 -> CHUK group (CHUK, IKBKB, IKBKG, 117977645 [IKBKG]); MAP2K6/100975020 [MAP2K3]/117978302 [MAP2K3]; MAP2K4/MAP2K7 (phosphorylation)
  CHUK group phosphorylates NFKBIA
  NFKB1/RELA => SELE; SELP; ICAM1; VCAM1; CCL2; CXCL8; MMP1/MMP3/MMP9; FAS; IL1B; IL6; TNF
  CD36 --- LYN
  LYN -> PTK2; VAV2/VAV1/VAV3
  VAV2/VAV1/VAV3 -> RAC1/100989777 [RAC1]
  RAC1/100989777 [RAC1] -> the complex of NOX1/CYBB + CYBA + NCF1 + NCF2 + NCF4
  the complex of PPARG + RXRA/RXRB/RXRG => CD36; PPARG
  TLR2/TLR4/TLR6 -> the complex of MYD88 + TIRAP
  TLR2/TLR4/TLR6 -> MAPK3/MAPK1 (indirect effect)
  MAPK3/MAPK1 -> RAP1A/RAP1B (indirect effect)
  RAP1A/RAP1B -> RAC1/100989777 [RAC1]
  OLR1 -> the complex of NOX1/CYBB + CYBA + NCF1 + NCF2 + NCF4 (indirect effect)
  CYBA -> Hydrogen peroxide/Superoxide
  Hydrogen peroxide/Superoxide -> NFKB1/RELA (indirect effect)
  NFKB1/RELA => CCL5; 100967628 [CCL3] group (100967628 [CCL3], 100992309 [CCL3], 117976443 [CCL3], 117978514 [CCL3], 134729429 [CCL3]); CXCL3/100976904 [CXCL1_2_3]; IL12A/IL12B; NLRP3; IL18; OLR1
  MYD88 -> the complex of IRAK1 + TRAF6 + IRAK4
  Calcium cation -> CAMK2A group (CAMK2A, CAMK2G, CAMK2D, CAMK2B)
  CAMK2A group -> Hydrogen peroxide (indirect effect)
  TRAF6 -> the complex of MAP3K7 + TAB1 + TAB2
  the complex of MAP3K7 + TAB1 + TAB2 -> CHUK group (phosphorylation)
  NFKBIA -+- NFKB1/RELA
  HSPA5 -| ATF6; EIF2AK3; ERN1
  ERN1 -> TRAF2
  TRAF2 -> MAP3K7; MAP3K5; XBP1
  MAP3K5 -> MAPK8/MAPK10/MAPK9 (phosphorylation)
  MAP3K7 -> NFKB1/RELA (indirect effect)
  EIF2AK3 -> EIF2S1
  EIF2S1 -> ATF4/100980724 [ATF4]
  ATF4/100980724 [ATF4] => DDIT3
  DDIT3 => ERO1A
  ERO1A -> ITPR1 (indirect effect)
  NLRP3 --- PYCARD
  PYCARD --- CASP1/100985633 [CASP1]
  CASP1/100985633 [CASP1] -> CASP1/100985633 [CASP1]
  CASP1/100985633 [CASP1] -> IL1B; IL18
  TNFSF10 -> TNFRSF10A/TNFRSF10B
  TNFRSF10A/TNFRSF10B -> CASP8 (indirect effect)
  CASP8 -> BID; CASP6; CASP3; CASP7
  VLDLR -> PIK3CD group
  Phosphatidylinositol-3,4,5-trisphosphate -> PDPK1/100971139 [PDPK1]; PLCB2 group (PLCB2, PLCB1, PLCB4, PLCB3, PLCG1)
  PLCB2 group -> D-myo-Inositol 1,4,5-trisphosphate
  PDPK1/100971139 [PDPK1] -> AKT3/AKT1/AKT2
  AKT3/AKT1/AKT2 -| GSK3B (phosphorylation)
  GSK3B -| NFATC1 group (NFATC1, NFATC2, NFATC3, 117976776 [NFATC1]) (phosphorylation)
  Calcium cation --- CALM1 group (CALM1, CALM3, CALML6, CALM2, CALML5, CALML3, CALML4, 100976055 [CALM])
  CALM1 group -> PPP3CB group (PPP3CB, PPP3CC, PPP3CA, PPP3R2, PPP3R1)
  PPP3CB group -> NFATC1 group (dephosphorylation)
  TNF -> TNFRSF1A
  TNFRSF1A -> CASP8 (indirect effect)
  FASLG -> FAS
  FAS -> CASP8 (indirect effect)
  OLR1 -| BCL2 (indirect effect)
  OLR1 => BAX (indirect effect)
  BCL2 -| BAX
  CYCS group (CYCS, 100969626 [CYC], 103785895 [CYC], 106634335 [CYC], 106634558 [CYC], 106635123 [CYC], 106635415 [CYC], 117975808 [CYC], 117976221 [CYC], 117981750 [CYC], 129397948 [CYC]) -> CASP9
  CYCS group --- APAF1
  CASP9 -> CASP6; CASP3; CASP7

[Genes]
  PIK3CD (100989732): phosphatidylinositol 4,5-bisphosphate 3-kinase catalytic subunit delta isoform isoform X1 [K00922; EC 2.7.1.153]
  PIK3CB (100990108): phosphatidylinositol 4,5-bisphosphate 3-kinase catalytic subunit beta isoform isoform X1 [K00922; EC 2.7.1.153]
  PIK3CA (100990828): phosphatidylinositol 4,5-bisphosphate 3-kinase catalytic subunit alpha isoform [K00922; EC 2.7.1.153]
  PLCG1 (100995010): 1-phosphatidylinositol 4,5-bisphosphate phosphodiesterase gamma-1 isoform X3 [K01116; EC 3.1.4.11]
  100985633: LOW QUALITY PROTEIN: caspase-1 [K01370; EC 3.4.22.36]
  CASP1 (100986637): caspase-1 isoform X1 [K01370; EC 3.4.22.36]
  MMP1 (100995251): interstitial collagenase [K01388; EC 3.4.24.7]
  MMP3 (100995831): stromelysin-1 [K01394; EC 3.4.24.17]
  MMP9 (100974722): matrix metalloproteinase-9 [K01403; EC 3.4.24.35]
  APAF1 (100995524): apoptotic protease-activating factor 1 isoform X1 [K02084]
  BAD (100988665): bcl2-associated agonist of cell death [K02158]
  BAX (100991820): apoptosis regulator BAX isoform X3 [K02159]
  BCL2 (100992951): apoptosis regulator Bcl-2 [K02161]
  CALM1 (100968473): calmodulin-1 isoform X2 [K02183]
  100976055: calmodulin-2-like [K02183]
  CALM3 (100977014): calmodulin-3 [K02183]
  CALML6 (100979074): calmodulin-like protein 6 [K02183]
  CALM2 (100980454): calmodulin-2 isoform X1 [K02183]
  CALML5 (100990459): calmodulin-like protein 5 [K02183]
  CALML3 (100990795): calmodulin-like protein 3 [K02183]
  CALML4 (100996176): calmodulin-like protein 4 isoform X1 [K02183]
  CASP3 (100974934): caspase-3 isoform X1 [K02187; EC 3.4.22.56]
  NFKB1 (100979341): nuclear factor NF-kappa-B p105 subunit isoform X1 [K02580]
  PIK3R2 (100969981): phosphatidylinositol 3-kinase regulatory subunit beta [K02649]
  PIK3R3 (100986080): phosphatidylinositol 3-kinase regulatory subunit gamma isoform X2 [K02649]
  PIK3R1 (100994315): phosphatidylinositol 3-kinase regulatory subunit alpha isoform X1 [K02649]
  PRKCA (100967981): protein kinase C alpha type [K02677; EC 2.7.11.13]
  HRAS (100993386): GTPase HRas isoform X1 [K02833]
  GSK3B (100972306): glycogen synthase kinase-3 beta isoform X2 [K03083; EC 2.7.11.26]
  TNF (100977674): tumor necrosis factor [K03156]
  TNFRSF1A (100983212): tumor necrosis factor receptor superfamily member 1A [K03158]
  CD40 (100974274): tumor necrosis factor receptor superfamily member 5 isoform X2 [K03160]
  CD40LG (100975410): CD40 ligand [K03161]
  TRAF2 (100982095): TNF receptor-associated factor 2 isoform X1 [K03173; EC 2.3.2.27]
  TRAF3 (100980798): TNF receptor-associated factor 3 isoform X1 [K03174]
  TRAF6 (100983960): TNF receptor-associated factor 6 [K03175; EC 2.3.2.27]
  EIF2S1 (100971732): eukaryotic translation initiation factor 2 subunit 1 [K03237]
  100968349: heat shock cognate 71 kDa protein-like [K03283]
  HSPA8 (100974669): heat shock cognate 71 kDa protein [K03283]
  HSPA1B (100975645): heat shock 70 kDa protein 1B [K03283]
  HSPA1A (100975983): heat shock 70 kDa protein 1A [K03283]
  100981595: LOW QUALITY PROTEIN: heat shock cognate 71 kDa protein-like [K03283]
  HSPA1L (100993344): heat shock 70 kDa protein 1-like isoform X1 [K03283]
  HSPA6 (117976053): heat shock 70 kDa protein 6 [K03283]
  117976058: LOW QUALITY PROTEIN: heat shock 70 kDa protein 6-like [K03283]
  100975678: LOW QUALITY PROTEIN: 60 kDa heat shock protein, mitochondrial-like [K04077; EC 5.6.1.7]
  HSPD1 (100981698): 60 kDa heat shock protein, mitochondrial [K04077; EC 5.6.1.7]
  HSP90AB1 (100973292): heat shock protein HSP 90-beta [K04079]
  100979779: LOW QUALITY PROTEIN: putative heat shock protein HSP 90-beta 4 [K04079]
  HSP90AA1 (100983575): heat shock protein HSP 90-alpha [K04079]
  PPP3CB (100968593): serine/threonine-protein phosphatase 2B catalytic subunit beta isoform isoform X1 [K04348; EC 3.1.3.16]
  PPP3CC (100976831): serine/threonine-protein phosphatase 2B catalytic subunit gamma isoform isoform X5 [K04348; EC 3.1.3.16]
  PPP3CA (100976987): protein phosphatase 3 catalytic subunit alpha isoform X1 [K04348; EC 3.1.3.16]
  RAP1A (100980934): ras-related protein Rap-1A [K04353]
  MAPK3 (100979542): mitogen-activated protein kinase 3 isoform X1 [K04371; EC 2.7.11.24]
  MAPK1 (100995567): mitogen-activated protein kinase 1 [K04371; EC 2.7.11.24]
  100980724: cyclic AMP-dependent transcription factor ATF-4-like [K04374]
  ATF4 (100988487): cyclic AMP-dependent transcription factor ATF-4 [K04374]
  FOS (100987957): protein c-Fos [K04379]
  FASLG (100970360): tumor necrosis factor ligand superfamily member 6 [K04389]
  FAS (100988526): tumor necrosis factor receptor superfamily member 6 isoform X3 [K04390]
  CD14 (100972677): monocyte differentiation antigen CD14 [K04391]
  RAC1 (100976112): ras-related C3 botulinum toxin substrate 1 isoform X2 [K04392]
  100989777: ras-related C3 botulinum toxin substrate 1 [K04392]
  CDC42 (100990246): cell division control protein 42 homolog isoform X3 [K04393]
  100993131: cell division control protein 42 homolog [K04393]
  CASP6 (100973393): caspase-6 isoform X1 [K04396; EC 3.4.22.59]
  CASP7 (100985952): caspase-7 isoform X2 [K04397; EC 3.4.22.60]
  CASP8 (100978497): caspase-8 isoform X1 [K04398; EC 3.4.22.61]
  CASP9 (100992567): caspase-9 isoform X1 [K04399; EC 3.4.22.62]
  TAB1 (100985128): TGF-beta-activated kinase 1 and MAP3K7-binding protein 1 [K04403]
  TAB2 (100992480): TGF-beta-activated kinase 1 and MAP3K7-binding protein 2 isoform X1 [K04404]
  MAP3K5 (100991014): mitogen-activated protein kinase kinase kinase 5 isoform X2 [K04426; EC 2.7.11.25]
  MAP3K7 (100974026): mitogen-activated protein kinase kinase kinase 7 isoform X1 [K04427; EC 2.7.11.25]
  MAP2K4 (100991495): dual specificity mitogen-activated protein kinase kinase 4 isoform X1 [K04430; EC 2.7.12.2]
  MAP2K7 (100989537): dual specificity mitogen-activated protein kinase kinase 7 isoform X1 [K04431; EC 2.7.12.2]
  100975020: dual specificity mitogen-activated protein kinase kinase 3 isoform X5 [K04432; EC 2.7.12.2]
  117978302: dual specificity mitogen-activated protein kinase kinase 3 isoform X1 [K04432; EC 2.7.12.2]
  MAP2K6 (100972424): dual specificity mitogen-activated protein kinase kinase 6 isoform X2 [K04433; EC 2.7.12.2]
  MAPK8 (100982480): mitogen-activated protein kinase 8 isoform X1 [K04440; EC 2.7.11.24]
  MAPK10 (100984173): mitogen-activated protein kinase 10 isoform X5 [K04440; EC 2.7.11.24]
  MAPK9 (100990080): mitogen-activated protein kinase 9 isoform X1 [K04440; EC 2.7.11.24]
  MAPK11 (100980937): mitogen-activated protein kinase 11 isoform X1 [K04441; EC 2.7.11.24]
  MAPK12 (100981268): mitogen-activated protein kinase 12 isoform X1 [K04441; EC 2.7.11.24]
  MAPK13 (100982544): mitogen-activated protein kinase 13 isoform X4 [K04441; EC 2.7.11.24]
  MAPK14 (100983649): mitogen-activated protein kinase 14 isoform X4 [K04441; EC 2.7.11.24]
  NFATC1 (100974281): nuclear factor of activated T-cells, cytoplasmic 1 isoform X1 [K04446]
  117976776: LOW QUALITY PROTEIN: nuclear factor of activated T-cells, cytoplasmic 1-like [K04446]
  JAK2 (100979742): tyrosine-protein kinase JAK2 isoform X1 [K04447; EC 2.7.10.2]
  JUN (100980908): transcription factor Jun [K04448]
  TP53 (100973941): cellular tumor antigen p53 isoform X2 [K04451]
  DDIT3 (100982590): DNA damage-inducible transcript 3 protein [K04452]
  AKT3 (100969217): RAC-gamma serine/threonine-protein kinase isoform X3 [K04456; EC 2.7.11.1]
  AKT1 (100969444): RAC-alpha serine/threonine-protein kinase [K04456; EC 2.7.11.1]
  AKT2 (100991804): RAC-beta serine/threonine-protein kinase isoform X1 [K04456; EC 2.7.11.1]
  CHUK (100995228): inhibitor of nuclear factor kappa-B kinase subunit alpha isoform X1 [K04467; EC 2.7.11.10]
  RHOA (100995642): transforming protein RhoA isoform X1 [K04513]
  CAMK2A (100973727): calcium/calmodulin-dependent protein kinase type II subunit alpha isoform X3 [K04515; EC 2.7.11.17]
  CAMK2G (100982179): calcium/calmodulin-dependent protein kinase type II subunit gamma isoform X1 [K04515; EC 2.7.11.17]
  CAMK2D (100983859): calcium/calmodulin-dependent protein kinase type II subunit delta isoform X24 [K04515; EC 2.7.11.17]
  CAMK2B (100986246): calcium/calmodulin-dependent protein kinase type II subunit beta isoform X1 [K04515; EC 2.7.11.17]
  IL1B (100993613): interleukin-1 beta [K04519]
  SOD2 (100990423): superoxide dismutase [Mn], mitochondrial [K04564; EC 1.15.1.1]
  BCL2L1 (100979809): bcl-2-like protein 1 isoform X2 [K04570]
  STAT3 (100987766): signal transducer and activator of transcription 3 isoform X7 [K04692]
  TNFSF10 (100986991): tumor necrosis factor ligand superfamily member 10 isoform X1 [K04721]
  TNFRSF10A (100971044): tumor necrosis factor receptor superfamily member 10A [K04722]
  TNFRSF10B (100973227): tumor necrosis factor receptor superfamily member 10B isoform X2 [K04722]
  BID (100989555): BH3-interacting domain death agonist isoform X1 [K04726]
  MYD88 (100996159): myeloid differentiation primary response protein MyD88 [K04729]
  IRAK1 (100981891): interleukin-1 receptor-associated kinase 1 isoform X2 [K04730; EC 2.7.11.1]
  IRAK4 (100968191): interleukin-1 receptor-associated kinase 4 isoform X1 [K04733; EC 2.7.11.1]
  NFKBIA (100972867): NF-kappa-B inhibitor alpha [K04734]
  RELA (100988429): transcription factor p65 isoform X1 [K04735]
  ITPR1 (100984884): inositol 1,4,5-trisphosphate receptor type 1 [K04958]
  LBP (100988301): lipopolysaccharide-binding protein isoform X2 [K05399]
  LY96 (100993692): lymphocyte antigen 96 [K05400]
  TIRAP (100975220): toll/interleukin-1 receptor domain-containing adapter protein [K05403]
  IL6 (100967827): interleukin-6 isoform X2 [K05405]
  IL12A (100979574): interleukin-12 subunit alpha [K05406]
  100967628: C-C motif chemokine 3-like 1 [K05408]
  100992309: C-C motif chemokine 3 [K05408]
  117976443: C-C motif chemokine 3-like [K05408]
  117978514: C-C motif chemokine 3-like 1 [K05408]
  134729429: C-C motif chemokine 3-like [K05408]
  TICAM2 (103782996): TIR domain-containing adapter molecule 2 [K05409]
  TBK1 (100990211): serine/threonine-protein kinase TBK1 [K05410; EC 2.7.11.10]
  IRF3 (100977114): interferon regulatory factor 3 isoform X3 [K05411]
  100967539: interferon alpha-21 [K05414]
  100968231: interferon alpha-4 [K05414]
  100968579: interferon alpha-7 [K05414]
  100968923: interferon alpha-4-like [K05414]
  100969275: interferon alpha-17-like [K05414]
  100969624: interferon alpha-16 [K05414]
  100970300: interferon alpha-17-like [K05414]
  100970658: interferon alpha-14 [K05414]
  IFNA6 (100971675): interferon alpha-6 [K05414]
  100972005: interferon alpha-1/13-like [K05414]
  100972354: interferon alpha-2 [K05414]
  IFNA8 (100972691): interferon alpha-8 [K05414]
  100973049: interferon alpha-1/13 [K05414]
  100995734: interferon alpha-5 [K05414]
  117981650: interferon alpha-17 [K05414]
  117981651: interferon alpha-4-like [K05414]
  117981652: interferon alpha-7 [K05414]
  117981653: interferon alpha-7 [K05414]
  IFNB1 (100995851): interferon beta [K05415]
  IL12B (100989950): interleukin-12 subunit beta [K05425]
  IL18 (100971499): interleukin-18 isoform X1 [K05482]
  CXCL3 (100975544): C-X-C motif chemokine 3 [K05505]
  100976904: growth-regulated alpha protein [K05505]
  NFE2L2 (100985885): nuclear factor erythroid 2-related factor 2 isoform X2 [K05638]
  ABCA1 (100971870): phospholipid-transporting ATPase ABCA1 [K05641]
  ABCG1 (100982904): ATP-binding cassette sub-family G member 1 isoform X3 [K05679]
  SRC (100986423): proto-oncogene tyrosine-protein kinase Src isoform X1 [K05704; EC 2.7.10.2]
  PTK2 (100989953): focal adhesion kinase 1 isoform X7 [K05725; EC 2.7.10.2]
  VAV2 (100971161): guanine nucleotide exchange factor VAV2 isoform X1 [K05730]
  VAV1 (100982766): proto-oncogene vav [K05730]
  VAV3 (100989733): guanine nucleotide exchange factor VAV3 isoform X2 [K05730]
  TICAM1 (100974002): TIR domain-containing adapter molecule 1 [K05842]
  LYN (100996017): tyrosine-protein kinase Lyn isoform X1 [K05854; EC 2.7.10.2]
  PLCB2 (100969344): 1-phosphatidylinositol 4,5-bisphosphate phosphodiesterase beta-2 isoform X8 [K05858; EC 3.1.4.11]
  PLCB1 (100969660): 1-phosphatidylinositol 4,5-bisphosphate phosphodiesterase beta-1 isoform X2 [K05858; EC 3.1.4.11]
  PLCB4 (100978643): 1-phosphatidylinositol 4,5-bisphosphate phosphodiesterase beta-4 isoform X1 [K05858; EC 3.1.4.11]
  PLCB3 (100987524): 1-phosphatidylinositol 4,5-bisphosphate phosphodiesterase beta-3 [K05858; EC 3.1.4.11]
  CD36 (100984927): platelet glycoprotein 4 [K06259]
  PPP3R2 (100995767): calcineurin subunit B type 2 [K06268]
  PPP3R1 (117979174): calcineurin subunit B type 1 isoform X2 [K06268]
  100971139: LOW QUALITY PROTEIN: putative 3-phosphoinositide-dependent protein kinase 2 [K06276; EC 2.7.11.1]
  PDPK1 (100981220): 3-phosphoinositide-dependent protein kinase 1 isoform X1 [K06276; EC 2.7.11.1]
  ICAM1 (100980120): intercellular adhesion molecule 1 [K06490]
  SELE (100983820): E-selectin [K06494]
  SELP (100983243): P-selectin [K06496]
  VCAM1 (100992007): vascular cell adhesion protein 1 isoform X1 [K06527]
  IKBKB (100989390): inhibitor of nuclear factor kappa-B kinase subunit beta isoform X1 [K07209; EC 2.7.11.10]
  IKBKG (100987483): NF-kappa-B essential modulator isoform X1 [K07210]
  117977645: NF-kappa-B essential modulator-like isoform X1 [K07210]
  IKBKE (100992569): inhibitor of nuclear factor kappa-B kinase subunit epsilon isoform X1 [K07211; EC 2.7.11.10]
  CYP1A1 (100976184): cytochrome P450 1A1 [K07408; EC 1.14.14.1]
  CYP2J2 (100984148): cytochrome P450 2J2 isoform X2 [K07418; EC 1.14.14.1, 1.14.14.73, 1.14.14.74, 1.14.14.75]
  KRAS (100990801): GTPase KRas isoform X1 [K07827]
  NRAS (100970465): GTPase NRas isoform X2 [K07828]
  RAP1B (100995578): ras-related protein Rap-1b isoform X1 [K07836]
  NOX1 (100987167): NADPH oxidase 1 [K08008]
  CYBA (100986914): cytochrome b-245 light chain [K08009]
  NCF2 (100995743): neutrophil cytosol factor 2 [K08010]
  NCF1 (100976968): neutrophil cytosol factor 1 [K08011]
  NCF4 (100988052): neutrophil cytosol factor 4 isoform X2 [K08012]
  RXRA (100989625): retinoic acid receptor RXR-alpha isoform X2 [K08524]
  RXRB (100992933): retinoic acid receptor RXR-beta isoform X2 [K08525]
  RXRG (100992346): retinoic acid receptor RXR-gamma isoform X1 [K08526]
  PPARG (100974825): peroxisome proliferator-activated receptor gamma isoform X1 [K08530]
  100969626: cytochrome c [K08738]
  CYCS (100986481): cytochrome c [K08738]
  103785895: cytochrome c [K08738]
  106634335: cytochrome c [K08738]
  106634558: cytochrome c [K08738]
  106635123: cytochrome c [K08738]
  106635415: cytochrome c [K08738]
  117975808: cytochrome c [K08738]
  117976221: cytochrome c [K08738]
  117981750: cytochrome c [K08738]
  129397948: cytochrome c [K08738]
  APOA1 (100990511): apolipoprotein A-I isoform X1 [K08757]
  APOA4 (100991854): apolipoprotein A-IV [K08760]
  OLR1 (100994602): oxidized low-density lipoprotein receptor 1 [K08763]
  ERN1 (100975737): serine/threonine-protein kinase/endoribonuclease IRE1 [K08852; EC 2.7.11.1, 3.1.26.-]
  EIF2AK3 (100981333): eukaryotic translation initiation factor 2-alpha kinase 3 [K08860; EC 2.7.11.1]
  XBP1 (100975787): LOW QUALITY PROTEIN: X-box-binding protein 1 [K09027]
  ATF6 (100981924): cyclic AMP-dependent transcription factor ATF-6 alpha isoform X2 [K09054]
  POU2F1 (100971611): POU domain, class 2, transcription factor 1 isoform X1 [K09364]
  POU2F2 (100981376): POU domain, class 2, transcription factor 2 isoform X10 [K09364]
  POU2F3 (100983554): POU domain, class 2, transcription factor 3 [K09364]
  IRF7 (129393331): interferon regulatory factor 7 isoform X1 [K09447]
  100977183: LOW QUALITY PROTEIN: endoplasmin-like [K09487]
  HSP90B1 (100980415): endoplasmin isoform X2 [K09487]
  103785804: LOW QUALITY PROTEIN: endoplasmin [K09487]
  HSPA4 (100984646): heat shock 70 kDa protein 4 [K09489]
  HSPA5 (100987715): endoplasmic reticulum chaperone BiP [K09490; EC 5.6.1.10]
  CXCL8 (100978369): interleukin-8 [K10030]
  TLR2 (100994768): toll-like receptor 2 precursor [K10159]
  TLR4 (100980644): toll-like receptor 4 precursor [K10160]
  TLR6 (100971561): toll-like receptor 6 [K10169]
  MIB1 (100977560): E3 ubiquitin-protein ligase MIB1 [K10645; EC 2.3.2.27]
  MIB2 (100986702): E3 ubiquitin-protein ligase MIB2 isoform X3 [K10645; EC 2.3.2.27]
  ERO1A (100968462): ERO1-like protein alpha [K10950; EC 1.8.4.-]
  ARHGEF1 (100972918): rho guanine nucleotide exchange factor 1 isoform X15 [K12330]
  LDLR (100974202): low-density lipoprotein receptor isoform X1 [K12473]
  CCL5 (100968258): C-C motif chemokine 5 isoform X1 [K12499]
  TANK (100985915): TRAF family member-associated NF-kappa-B activator isoform X1 [K12650]
  PYCARD (100991103): apoptosis-associated speck-like protein containing a CARD isoform X1 [K12799]
  NLRP3 (100984425): NACHT, LRR and PYD domains-containing protein 3 [K12800]
  NOS3 (100974638): nitric oxide synthase 3 isoform X1 [K13242; EC 1.14.13.39]
  APOB (100988651): apolipoprotein B-100 [K14462]
  CCL2 (100981087): C-C motif chemokine 2 [K14624]
  NFATC2 (100980286): nuclear factor of activated T-cells, cytoplasmic 2 isoform X1 [K17332]
  NFATC3 (100988212): nuclear factor of activated T-cells, cytoplasmic 3 isoform X1 [K17333]
  ROCK2 (100969111): rho-associated protein kinase 2 [K17388; EC 2.7.11.39]
  CYP2A7 (100975509): cytochrome P450 2A7 [K17683; EC 1.14.14.-]
  CYP2B6 (100984180): cytochrome P450 2B6 [K17709; EC 1.14.14.-]
  CYP2C8 (100967379): cytochrome P450 2C8 isoform X1 [K17718; EC 1.14.14.1]
  CYP2C9 (100996034): cytochrome P450 2C9 isoform X1 [K17719; EC 1.14.14.51, 1.14.14.52, 1.14.14.53, 1.14.14.-]
  AGER (100988780): receptor for advanced glycosylation end products [K19722]
  VLDLR (100971857): very low-density lipoprotein receptor isoform X1 [K20053]
  CYBB (100982531): cytochrome b-245 heavy chain isoform X1 [K21421; EC 1.-.-.-]
  HSPA2 (100984890): heat shock-related 70 kDa protein 2 [K26598]

Name of this pathway: Lipid and atherosclerosis - Pan paniscus (bonobo)
KEGG pathway pps05417
Class: Human Diseases > Cardiovascular disease
